Organism: Miscanthus sinensis
Source: MapMan bin assignment (PLAZA 5.0)

Genes assigned to this bin (2):
- Misin17G204100
- Misin16G202700

MapMan bin: Carbohydrate metabolism > trehalose metabolism > trehalose-6-phosphate synthase
Identifier: 3.3.1
Parent bin: Carbohydrate metabolism > trehalose metabolism
